Protein biosynthesis > translation elongation > eEF2 mRNA-translocation factor activity > regulatory eEF2 diphthamide-modification > diphthamide synthetase (DPH6)
Medicago truncatula, MapMan bin assignment (PLAZA 5.0)

Identifier: 17.5.2.2.6
Parent bin: Protein biosynthesis > translation elongation > eEF2 mRNA-translocation factor activity > regulatory eEF2 diphthamide-modification

Genes assigned to this bin (1):
- Medtr7g111650
